EMBL GEMs Loktanella salsilacus DSM 16199: Glyoxylate and dicarboxylate metabolism
Organism: Loktanella salsilacus DSM 16199
4 reactions and 7 genes.
The model file names no subsystems; reactions are grouped by the subsystem or pathway that their identifiers have in BiGG, VMH, KEGG or MetaCyc, so a group may be only a fragment of its pathway.

- Glycolate + O2 -> Glyoxylate + Hydrogen peroxide in the cytosol. Glycolate oxidase (EC 1.1.3.15), encoded by WP_090186332.1 and WP_090186334.1 and WP_090186337.1.
- Glyoxylate + H2O + NAD+ -> 2 H+ + NADH + Oxalate in the cytosol. Glyoxylate oxidase, encoded by WP_090186380.1 or WP_090192079.1.
- Glyoxylate + L-Serine <-> Glycine + Hydroxypyruvate in the cytosol. Serine-glyoxilate aminotransferase (EC 2.6.1.45), encoded by WP_090187158.1.
- Glycine + H2O + O2 -> Glyoxylate + Hydrogen peroxide + Ammonium in the cytosol. Glycine oxidase (EC 1.4.3.19, 1.4.3.3), encoded by WP_090191017.1.

Genes: WP_090186380.1, WP_090192079.1, WP_090186332.1, WP_090186334.1, WP_090186337.1, WP_090191017.1, WP_090187158.1